Gut microbiome atlas model msp_0281: One carbon pool by folate
Organism: Catenibacterium sp. CAG:290 (metagenomic species pangenome msp_0281)
17 reactions.
The model file names no subsystems; reactions are grouped by the subsystem or pathway that their identifiers have in BiGG, VMH, KEGG or MetaCyc, so a group may be only a fragment of its pathway.

- NADH + H+ + Dihydrofolate -> NAD + Tetrahydrofolate in the cytosol. 5,6,7,8-Tetrahydrofolate:NAD+ oxidoreductase (EC 1.5.1.3), no gene assigned.
- ATP + Formate + Tetrahydrofolate -> ADP + Phosphate + 10-Formyltetrahydrofolate in the cytosol. Formate:tetrahydrofolate ligase (ADP-forming) (EC 3.5.4.9, 6.3.4.3), no gene assigned.
- H2O + 5-10-Methenyltetrahydrofolate <-> H+ + 10-Formyltetrahydrofolate in the cytosol. 5,10-Methenyltetrahydrofolate 5-hydrolase(decyclizing) (EC 3.5.4.9, 6.3.4.3), no gene assigned.
- 10-Formyltetrahydrofolate + L-Methionyl-tRNA -> H+ + Tetrahydrofolate + N-Formylmethionyl-tRNA in the cytosol. 10-Formyltetrahydrofolate:L-methionyl-tRNA N-formyltransferase (EC 2.1.2.9), no gene assigned.
- 2 NADP + Tetrahydrofolate -> 2 NADPH + 2 H+ + Folate in the cytosol. dihydrofolate reductase (EC 1.5.1.3), no gene assigned.
- 2 NAD + Tetrahydrofolate <-> 2 NADH + 2 H+ + Folate in the cytosol. 5,6,7,8-Tetrahydrofolate:NAD+ oxidoreductase (EC 1.5.1.3), no gene assigned.
- NADPH + H+ + Dihydrofolate -> NADP + Tetrahydrofolate in the cytosol. 5,6,7,8-Tetrahydrofolate:NADP+ oxidoreductase (EC 1.5.1.3), no gene assigned.
- NADP + 5-10-Methylenetetrahydrofolate <-> NADPH + 5-10-Methenyltetrahydrofolate in the cytosol. 5,10-methylenetetrahydrofolate:NADP+ oxidoreductase (EC 1.5.1.5), no gene assigned.
- H2O + 5-10-Methenyltetrahydrofolate <-> H+ + 5-Formyltetrahydrofolate in the cytosol. S-Aminomethyldihydrolipoylprotein:(6S)-tetrahydrofolate (EC 2.1.2.10), no gene assigned.
- ATP + 5-Formyltetrahydrofolate -> ADP + Phosphate + 5-10-Methenyltetrahydrofolate in the cytosol. 5-Formyltetrahydrofolate cyclo-ligase (ADP-forming) (EC 6.3.3.2), no gene assigned.
- H2O + 5-10-Methenyltetrahydrofolate + GAR -> 2 H+ + Tetrahydrofolate + N-Formyl-GAR in the cytosol. rxn03005 (EC 2.1.2.2), no gene assigned.
- L-Glutamate + 5-Formyltetrahydrofolate -> H+ + Tetrahydrofolate + N-Formyl-L-glutamate in the cytosol. 5-Formyltetrahydrofolate:L-glutamate N-formiminotransferase (EC 2.1.2.5), no gene assigned.
- NADPH + H+ + 5-10-Methylenetetrahydrofolate -> NADP + 5-Methyltetrahydrofolate in the cytosol. 5-methyltetrahydrofolate:NADP+ oxidoreductase (EC 1.5.1.20, 1.7.99.5), no gene assigned.
- NAD + Dihydrofolate -> NADH + H+ + Folate in the cytosol. Dihydrofolate:NAD+ oxidoreductase (EC 1.5.1.3), no gene assigned.
- NADP + Dihydrofolate -> NADPH + H+ + Folate in the cytosol. Dihydrofolate:NADP+ oxidoreductase (EC 1.5.1.3), no gene assigned.
- 2 H+ + 5-Formiminotetrahydrofolate -> NH3 + 5-10-Methenyltetrahydrofolate in the cytosol. 5-Formiminotetrahydrofolate ammonia-lyase (cyclizing) (EC 4.3.1.4), no gene assigned.
- NADH + H+ + 5-10-Methylenetetrahydrofolate -> NAD + 5-Methyltetrahydrofolate in the cytosol. 5-methyltetrahydrofolate:NAD+ oxidoreductase (EC 1.5.1.20), no gene assigned.